Cyanoamino acid metabolism - Sphingobacterium sp. DR205
KEGG pathway spdr00460
Organism: Sphingobacterium sp. DR205 (Prokaryotes > Bacteria > Bacteroidota > Sphingobacterium)
Projected from a reference pathway through KEGG orthologs, so not all of it need apply to this organism.
Class: Metabolism > Metabolism of other amino acids

Reactions:
  L-Aspartate => L-Asparagine. ATP + L-Aspartate + Ammonia <=> AMP + Diphosphate + L-Asparagine (R00483, EC 6.3.1.1). Catalysed by aspartate--ammonia ligase: G6053_09295.
  L-Asparagine => L-Aspartate. L-Asparagine + H2O <=> L-Aspartate + Ammonia (R00485, EC 3.5.1.1). Catalysed by L-asparaginase: G6053_26640; L-asparaginase / beta-aspartyl-peptidase: G6053_02080.
  3-Cyano-L-alanine => gamma-Glutamyl-beta-cyanoalanine. 3-Cyano-L-alanine + L-Glutamate <=> gamma-Glutamyl-beta-cyanoalanine + H2O (R03970, EC 2.3.2.2). Catalysed by gamma-glutamyltranspeptidase / glutathione hydrolase: ggt (G6053_02385).
  3-Aminopropiononitrile => gamma-Glutamyl-beta-aminopropiononitrile. 3-Aminopropiononitrile + L-Glutamate <=> gamma-Glutamyl-beta-aminopropiononitrile + H2O (R03971, EC 2.3.2.2). Catalysed by gamma-glutamyltranspeptidase / glutathione hydrolase: ggt.
  Dhurrin => (S)-4-Hydroxymandelonitrile. Dhurrin + H2O <=> (S)-4-Hydroxymandelonitrile + beta-D-Glucose (R10035, EC 3.2.1.21). Catalysed by beta-glucosidase: G6053_03825, bglX (G6053_20285), bglX (G6053_25155), G6053_26045; beta-glucosidase: G6053_12830.
  Glycine <=> L-Serine. 5,10-Methylenetetrahydrofolate + Glycine + H2O <=> Tetrahydrofolate + L-Serine (R00945, EC 2.1.2.1). Catalysed by glycine hydroxymethyltransferase: G6053_04480.
  Prunasin => Mandelonitrile. Prunasin + H2O <=> Mandelonitrile + D-Glucose (R02558, EC 3.2.1.21). Catalysed by beta-glucosidase: G6053_03825, bglX, G6053_26045; beta-glucosidase: G6053_12830.
  Amygdalin => Prunasin. Prunasin + D-Glucose <=> Amygdalin + H2O (R02985, EC 3.2.1.21). Catalysed by beta-glucosidase: G6053_03825, bglX, G6053_26045; beta-glucosidase: G6053_12830.
  Lotaustralin => (2R)-2-Hydroxy-2-methylbutanenitrile. Lotaustralin + H2O <=> (2R)-2-Hydroxy-2-methylbutanenitrile + beta-D-Glucose (R10039, EC 3.2.1.21). Catalysed by beta-glucosidase: G6053_03825, bglX, G6053_26045; beta-glucosidase: G6053_12830.
  Linamarin => Acetone cyanohydrin. Linamarin + H2O <=> Acetone cyanohydrin + beta-D-Glucose (R10040, EC 3.2.1.21). Catalysed by beta-glucosidase: G6053_03825, bglX, G6053_26045; beta-glucosidase: G6053_12830.
